Organism: Rattus norvegicus (translated from human by orthology)
Evidence: text mining, prediction, high-throughput screens or automatic expansion of pathway diagrams; not curated as such by hand

Text-mined or predicted regulation:
Transcription factors without a cited paper, each regulates transcription of [this gene product]: A0A8I5ZMQ8, Egr1, Esr1, Ets1, Fos, Foxa1, Gata2, Gata3, Runx1, Tfap2c, Zfp263 [PAZAR, DoRothEA confidence D]; A6HTZ6, Nr2f6 [ARACNe-GTEx, ReMap, DoRothEA confidence C]; A6JL60 [HOCOMOCO, ReMap, DoRothEA confidence C]; Bach2, Etv4, Hnf4g, Irf9, Maf, Sp1, Zfp658 [ReMap, DoRothEA confidence D]; E2f4 [ARACNe-GTEx, PAZAR, DoRothEA confidence D]; Hnf4a [PAZAR, ReMap, DoRothEA confidence B]; Rad21 [ENCODE-proximal]

Target: A6KA13
Identifier: A6KA13